Ribosome - Clostridium felsineum DSM 794
KEGG pathway cfb03010
Organism: Clostridium felsineum DSM 794 (Prokaryotes > Bacteria > Clostridia > Clostridium)
The steps and any description are KEGG's general ones. This genome's genes are matched to them by orthology.
Class: Genetic Information Processing > Translation

Genes:
- rplA (CLFE_007760): large subunit ribosomal protein L1 [K02863]
- rplJ (CLFE_007770): large subunit ribosomal protein L10 [K02864]
- rplK (CLFE_007750): large subunit ribosomal protein L11 [K02867]
- rplM (CLFE_008210): large subunit ribosomal protein L13 [K02871]
- rplN (CLFE_007970): large subunit ribosomal protein L14 [K02874]
- rplO (CLFE_008060): large subunit ribosomal protein L15 [K02876]
- rplP (CLFE_007940): large subunit ribosomal protein L16 [K02878]
- rplQ (CLFE_008160): large subunit ribosomal protein L17 [K02879]
- rplR (CLFE_008030): large subunit ribosomal protein L18 [K02881]
- rplS (CLFE_022300): large subunit ribosomal protein L19 [K02884]
- rplT (CLFE_029860): large subunit ribosomal protein L20 [K02887]
- rplU (CLFE_017780): large subunit ribosomal protein L21 [K02888]
- rplV (CLFE_007920): large subunit ribosomal protein L22 [K02890]
- rplW (CLFE_007890): large subunit ribosomal protein L23 [K02892]
- rplX (CLFE_007980): large subunit ribosomal protein L24 [K02895]
- rpmA (CLFE_017800): large subunit ribosomal protein L27 [K02899]
- rpmB (CLFE_022030): large subunit ribosomal protein L28 [K02902]
- rpmC (CLFE_007950): large subunit ribosomal protein L29 [K02904]
- rplC (CLFE_007870): large subunit ribosomal protein L3 [K02906]
- rpmD (CLFE_008050): large subunit ribosomal protein L30 [K02907]
- rpmE (CLFE_010230): large subunit ribosomal protein L31 [K02909]
- rpmF (CLFE_022150): large subunit ribosomal protein L32 [K02911]
- rpmH (CLFE_001040): large subunit ribosomal protein L34 [K02914]
- rpmI (CLFE_029870): large subunit ribosomal protein L35 [K02916]
- rplD (CLFE_007880): large subunit ribosomal protein L4 [K02926]
- rplE (CLFE_007990): large subunit ribosomal protein L5 [K02931]
- rplF (CLFE_008020): large subunit ribosomal protein L6 [K02933]
- rplL (CLFE_007780): large subunit ribosomal protein L7/L12 [K02935]
- rplI (CLFE_001260): large subunit ribosomal protein L9 [K02939]
- rpsJ (CLFE_007860): small subunit ribosomal protein S10 [K02946]
- rpsK (CLFE_008130): small subunit ribosomal protein S11 [K02948]
- rpsL (CLFE_007820): small subunit ribosomal protein S12 [K02950]
- rpsM (CLFE_008120): small subunit ribosomal protein S13 [K02952]
- rpsZ (CLFE_008000): small subunit ribosomal protein S14 [K02954]
- rpsO (CLFE_022910): small subunit ribosomal protein S15 [K02956]
- rpsP (CLFE_022260): small subunit ribosomal protein S16 [K02959]
- rpsQ (CLFE_007960): small subunit ribosomal protein S17 [K02961]
- rpsR1 (CLFE_001210): small subunit ribosomal protein S18 [K02963]
- rpsS (CLFE_007910): small subunit ribosomal protein S19 [K02965]
- rpsB (CLFE_022710): small subunit ribosomal protein S2 [K02967]
- rpsT (CLFE_017930): small subunit ribosomal protein S20 [K02968]
- rpsU (CLFE_018070): small subunit ribosomal protein S21 [K02970]
- rpsC (CLFE_007930): small subunit ribosomal protein S3 [K02982]
- rpsD_1 (CLFE_008140): small subunit ribosomal protein S4 [K02986]
- rpsD_2 (CLFE_025150): small subunit ribosomal protein S4 [K02986]
- rpsE (CLFE_008040): small subunit ribosomal protein S5 [K02988]
- rpsF (CLFE_001190): small subunit ribosomal protein S6 [K02990]
- rpsG (CLFE_007830): small subunit ribosomal protein S7 [K02992]
- rpsH (CLFE_008010): small subunit ribosomal protein S8 [K02994]
- rpsI (CLFE_008220): small subunit ribosomal protein S9 [K02996]
- rplGB (CLFE_007810): large subunit ribosomal protein L7A [K07590]
